Molybdopterin biosynthesis in Pseudomonas paraeruginosa

Class: Cofactor biosynthesis. Proteins placed by automatic annotation (unreviewed entries).

Member: molybdopterin synthase (EC 2.8.1.12). Genes: CSB93_2338 (A0A2R3J2J7)
  2 [molybdopterin-synthase sulfur-carrier protein]-C-terminal-Gly-aminoethanethioate + cyclic pyranopterin phosphate + H2O = molybdopterin + 2 [molybdopterin-synthase sulfur-carrier protein]-C-terminal Gly-Gly + 2 H(+) [RHEA:26333]
Member: molybdopterin molybdotransferase (EC 2.10.1.1). Genes: CSB93_2340 (A0A2R3INY4), CSB93_3375 (A0A2R3IRF6)
  adenylyl-molybdopterin + molybdate = Mo-molybdopterin + AMP + H(+) [RHEA:35047]
Member: GTP 3',8-cyclase (EC 4.1.99.22). Genes: moaA (CSB93_5119, A0A2R3IWM1), moaA (CSB93_2387, A0A2R3J071)
  GTP + AH2 + S-adenosyl-L-methionine = (8S)-3',8-cyclo-7,8-dihydroguanosine 5'-triphosphate + 5'-deoxyadenosine + L-methionine + A + H(+) [RHEA:49576]
Member: cyclic pyranopterin monophosphate synthase (EC 4.6.1.17). Genes: moaC (CSB93_2336, A0A2R3IZR0)
  (8S)-3',8-cyclo-7,8-dihydroguanosine 5'-triphosphate = cyclic pyranopterin phosphate + diphosphate [RHEA:49580]
Other members. Genes: CSB93_2339 (A0A2R3IZC6), CSB93_3374 (A0A2R3J0G5)
